# Stat5b
Organism: Mus musculus (translated from human by orthology)
Evidence: text mining, prediction, high-throughput screens or automatic expansion of pathway diagrams; not curated as such by hand
Identifier: P42232
Protein name: Signal transducer and activator of transcription 5B

Text-mined or predicted regulation:
1. Egf (Pro-epidermal growth factor) acts on Stat5b [BEL-Large-Corpus, REACH; PMID 11751923, 12429742, 12767047, 19630967]
2. Cdk2 (Cyclin-dependent kinase 2) acts on Stat5b [NetworKIN; PMID 17570479]
3. Gsk3b (Glycogen synthase kinase-3 beta) acts on Stat5b [NetworKIN; PMID 17570479]
4. Mapk8 acts on Stat5b [NetworKIN; PMID 17570479]
5. Stat5b (Signal transducer and activator of transcription 5B) induces transcription of Stat5b [ExTRI; PMID 10628751, 12588773, 14532269, 20378540]
6. Stat5a (Signal transducer and activator of transcription 5A) induces transcription of Stat5b [ExTRI; PMID 15043997, 17997837, 21542777]
7. Cebpb (CCAAT/enhancer-binding protein beta) induces transcription of Stat5b [ENCODE-distal, ExTRI; PMID 21542777]
8. Cebpg (CCAAT/enhancer-binding protein gamma) induces transcription of Stat5b [ExTRI; PMID 21542777]
9. Transcription factors without a cited paper, each regulates transcription of Stat5b: Ar, Rara [RegNetwork, TRED, DoRothEA confidence D]; Ctcf, E2f1, Egr1, Ets1, Fos, Spi1, Stat1 [PAZAR, DoRothEA confidence D]; E2f4 [HOCOMOCO, PAZAR, DoRothEA confidence C]; E2f6, Ep300, Foxa1, Foxa2, Gabpa, Hdac2, Hnf4g, Jund, Maff, Mafk, Rxra, Sp1, Tcf4 [ENCODE-distal]; Hnf4a [ENCODE-distal, PAZAR, DoRothEA confidence D]
10. Phosphorylation at Tyr98 by Btk [PhosphoNetworks]
11. Phosphorylation at Tyr699 by Egf [REACH; PMID 11751923, 12767047, 19630967]; Ptpn2 [NCI-PID; PMID 11773439]; Ptk2b [NCI-PID; PMID 15105428]; Abl1 [Sparser; PMID 31503360]; Bcr [Sparser; PMID 31503360]
12. Phosphorylation at Ser730 by Gh1 [REACH, Sparser; PMID 24489959]; Cdk2 [KEA; PMID 17570479]; Gsk3b [KEA; PMID 17570479]; Mapk8 [KEA; PMID 17570479]
13. Phosphorylation at Tyr742 by Egf [BEL-Large-Corpus; PMID 12429742]